Siroheme biosynthesis in Hyphomicrobium album

Class: Porphyrin-containing compound metabolism. Proteins placed by automatic annotation (unreviewed entries).

Sub-pathway: sirohydrochlorin from precorrin-2
Step 1 of 1: precorrin-2 dehydrogenase (EC 1.3.1.76). Genes: cobA (GIW81_17710, A0A6I3KQD5)
  precorrin-2 + NAD(+) = sirohydrochlorin + NADH + 2 H(+) [RHEA:15613]

Not placed at a step:
Other members. Genes: cobA (GIW81_10515, A0A6I3KK92), cobA (GIW81_12795, A0A6I3KR65)
